One subsystem of EMBL GEMs Verminephrobacter aporrectodeae subsp tuberculatae At4, a genome-scale metabolic model of Verminephrobacter aporrectodeae subsp tuberculatae At4: 14 reactions and 12 genes.
The model file names no subsystems; reactions are grouped by the subsystem or pathway that their identifiers have in BiGG, VMH, KEGG or MetaCyc, so a group may be only a fragment of its pathway.

1. Adenosylhomocysteinase, EC 3.3.1.1
   S-Adenosyl-L-homocysteine + H2O ⇌ Adenosine + L-Homocysteine  (cytosol)
   Genes: WP_010104906.1

2. Cystathionine beta synthase, EC 4.2.1.22
   L-Homocysteine + L-Serine → L-Cystathionine + H2O  (cytosol)
   Genes: WP_010099764.1

3. Cystathionine b-lyase, EC 4.4.1.8
   L-Cystathionine + H2O → L-Homocysteine + Ammonium + Pyruvate  (cytosol)
   Genes: WP_010104453.1

4. Methionine synthase, EC 2.1.1.13
   5-Methyltetrahydrofolate + L-Homocysteine → H+ + L-Methionine + 5,6,7,8-Tetrahydrofolate  (cytosol)
   Genes: WP_010104793.1 or WP_010108388.1

5. Methionine adenosyltransferase, EC 2.5.1.6
   ATP + H2O + L-Methionine → S-Adenosyl-L-methionine + Phosphate + Diphosphate  (cytosol)
   Genes: WP_010100236.1

6. Methionine g lyase, EC 4.4.1.11
   H2O + L-Methionine → 2-Oxobutanoate + Ammonium + Methanethiol  (cytosol)
   Genes: WP_010108293.1

7. Methionine oxidation (spontaneous)
   Hydrogen peroxide + L-Methionine → H2O + L-Methionine Sulfoxide  (cytosol)
   Genes: none (spontaneous)

8. L-methionine-S-oxide reductase, EC 1.8.4.14
   L-Methionine Sulfoxide + Reduced thioredoxin → H2O + L-Methionine + Oxidized thioredoxin  (cytosol)
   Genes: WP_010100383.1 or (WP_010100383.1 and WP_010100671.1) or (WP_010100383.1 and WP_010110309.1)

9. Methionine oxidation 2 (spontaneous)
   Hydrogen peroxide + L-Methionine → H2O + L-methionine-R-sulfoxide  (cytosol)
   Genes: none (spontaneous)

10. L-methionine-R-sulfoxide reductase, EC 1.8.4.14
   L-methionine-R-sulfoxide + Reduced thioredoxin → H2O + L-Methionine + Oxidized thioredoxin  (cytosol)
   Genes: WP_010100383.1

11. METS, EC 2.1.1.13
   5-Methyltetrahydrofolate + L-Homocysteine → L-Methionine + 5,6,7,8-Tetrahydrofolate  (cytosol)
   Genes: WP_010104793.1 or WP_010108388.1

12. Homoserine O trans acetylase, EC 2.3.1.31
   Acetyl-CoA + L-Homoserine ⇌ CoA + O Acetyl L homoserine  (cytosol)
   Genes: WP_010104476.1 and WP_029554333.1

13. O acetylhomoserine  thiol  lyase, EC 2.5.1.49
   Hydrogen sulfide + O Acetyl L homoserine → Acetate + H+ + L-Homocysteine  (cytosol)
   Genes: WP_010108293.1

14. Homoserine O-succinyltransferase, EC 2.3.1.46
   L-Homoserine + Succinyl-CoA → CoA + O-Succinyl-L-homoserine  (cytosol)

Genes: WP_010104906.1, WP_010108293.1, WP_010104453.1, WP_010099764.1, WP_010104476.1, WP_029554333.1, WP_010100236.1, WP_010104793.1, WP_010108388.1, WP_010100383.1, WP_010100671.1, WP_010110309.1

Subsystem: Methionine Metabolism